A KEGG organism pathway
Organism: Ursus arctos (brown bear) (Eukaryotes > Animals > Mammals > Carnivora)
Genes are placed on KEGG's reference pathway by orthology. The organism may not use every step.

Reaction sequence 1
(1) Tetrahydrofolate <=> 5,10-Methylenetetrahydrofolate. 5,10-Methylenetetrahydrofolate + Glycine + H2O <=> Tetrahydrofolate + L-Serine (R00945, EC 2.1.2.1). Catalysed by glycine hydroxymethyltransferase: SHMT1 (113271286), SHMT2 (113256389).
(2) 5,10-Methylenetetrahydrofolate <=> 5,10-Methenyltetrahydrofolate. 5,10-Methylenetetrahydrofolate + NADP+ <=> 5,10-Methenyltetrahydrofolate + NADPH (R01220, EC 1.5.1.5). Catalysed by methylenetetrahydrofolate dehydrogenase (NADP+) / methenyltetrahydrofolate cyclohydrolase / formyltetrahydrofolate synthetase: MTHFD1 (113246307). Alternatively: 5,10-Methylenetetrahydrofolate + NAD+ <=> 5,10-Methenyltetrahydrofolate + NADH (R01218, EC 1.5.1.15). Catalysed by methylenetetrahydrofolate dehydrogenase(NAD+) / 5,10-methenyltetrahydrofolate cyclohydrolase: MTHFD2 (113243787), MTHFD2L (113263273).
(3) 5,10-Methenyltetrahydrofolate <=> 10-Formyltetrahydrofolate. 5,10-Methenyltetrahydrofolate + H2O <=> 10-Formyltetrahydrofolate + H+ (R01655, EC 3.5.4.9). Catalysed by methylenetetrahydrofolate dehydrogenase (NADP+) / methenyltetrahydrofolate cyclohydrolase / formyltetrahydrofolate synthetase: MTHFD1; methylenetetrahydrofolate dehydrogenase(NAD+) / 5,10-methenyltetrahydrofolate cyclohydrolase: MTHFD2, MTHFD2L.
(4) 10-Formyltetrahydrofolate <=> Tetrahydrofolate. Tetrahydrofolate + Formate + ATP <=> ADP + Orthophosphate + 10-Formyltetrahydrofolate (R00943, EC 6.3.4.3). Catalysed by methylenetetrahydrofolate dehydrogenase (NADP+) / methenyltetrahydrofolate cyclohydrolase / formyltetrahydrofolate synthetase: MTHFD1; monofunctional C1-tetrahydrofolate synthase, mitochondrial: MTHFD1L (113259560).

Further reactions
5-Methyltetrahydrofolate <=> Tetrahydrofolate. 5-Methyltetrahydrofolate + L-Homocysteine <=> Tetrahydrofolate + L-Methionine (R00946, EC 2.1.1.13). Catalysed by 5-methyltetrahydrofolate--homocysteine methyltransferase: MTR (113258942).
Tetrahydrofolate <=> 5,10-Methylenetetrahydrofolate. [Protein]-S8-aminomethyldihydrolipoyllysine + Tetrahydrofolate <=> Dihydrolipoylprotein + 5,10-Methylenetetrahydrofolate + Ammonia (R04125, EC 2.1.2.10). Catalysed by glycine cleavage system T protein (aminomethyltransferase): AMT (113256872).
5,10-Methylenetetrahydrofolate => 5-Methyltetrahydrofolate. 5-Methyltetrahydrofolate + NADP+ <=> 5,10-Methylenetetrahydrofolate + NADPH + H+ (R01224, EC 1.5.1.53). Catalysed by methylenetetrahydrofolate reductase (NADPH): MTHFR (113270501).
5,10-Methylenetetrahydrofolate <=> Dihydrofolate. dUMP + 5,10-Methylenetetrahydrofolate <=> Dihydrofolate + dTMP (R02101, EC 2.1.1.45). Catalysed by thymidylate synthase: TYMS (113253260).
Dihydrofolate <=> Tetrahydrofolate. Tetrahydrofolate + NAD+ <=> Dihydrofolate + NADH + H+ (R00936, EC 1.5.1.3). Catalysed by dihydrofolate reductase: DHFR (113255158), 113254535.
Dihydrofolate <=> Tetrahydrofolate. Tetrahydrofolate + NADP+ <=> Dihydrofolate + NADPH + H+ (R00939, EC 1.5.1.3). Catalysed by dihydrofolate reductase: DHFR, 113254535.
5,10-Methenyltetrahydrofolate => Folinic acid. Folinic acid <=> 5,10-Methenyltetrahydrofolate + H2O (R02300, EC 2.1.2.10). Catalysed by glycine cleavage system T protein (aminomethyltransferase): AMT.
Folinic acid => 5,10-Methenyltetrahydrofolate. ATP + Folinic acid + H+ <=> ADP + Orthophosphate + 5,10-Methenyltetrahydrofolate (R02301, EC 6.3.3.2). Catalysed by 5-formyltetrahydrofolate cyclo-ligase: MTHFS (113263782).
5,10-Methenyltetrahydrofolate <=> 5-Formiminotetrahydrofolate. 5-Formiminotetrahydrofolate + H+ <=> 5,10-Methenyltetrahydrofolate + Ammonia (R02302, EC 4.3.1.4). Catalysed by glutamate formiminotransferase / formiminotetrahydrofolate cyclodeaminase: FTCD (113259635).
5-Formiminotetrahydrofolate <=> Tetrahydrofolate. 5-Formiminotetrahydrofolate + L-Glutamate <=> Tetrahydrofolate + N-Formimino-L-glutamate (R02287, EC 2.1.2.5). Catalysed by glutamate formiminotransferase / formiminotetrahydrofolate cyclodeaminase: FTCD.
5,10-Methenyltetrahydrofolate => Tetrahydrofolate. 5'-Phosphoribosylglycinamide + 5,10-Methenyltetrahydrofolate + H2O <=> 5'-Phosphoribosyl-N-formylglycinamide + Tetrahydrofolate (R04326, EC 2.1.2.2). Catalysed by phosphoribosylamine--glycine ligase / phosphoribosylglycinamide formyltransferase / phosphoribosylformylglycinamidine cyclo-ligase: GART (113264297).
Folinic acid => Tetrahydrofolate. Folinic acid + L-Glutamate <=> Tetrahydrofolate + N-Formyl-L-glutamate (R03189, EC 2.1.2.5). Catalysed by glutamate formiminotransferase / formiminotetrahydrofolate cyclodeaminase: FTCD.
10-Formyltetrahydrofolate => Tetrahydrofolate. 10-Formyltetrahydrofolate + NADP+ + H2O <=> Tetrahydrofolate + CO2 + NADPH + H+ (R00941, EC 1.5.1.6). Catalysed by formyltetrahydrofolate dehydrogenase: ALDH1L1 (113257287), ALDH1L2 (113255960).
10-Formyltetrahydrofolate => Tetrahydrofolate. L-Methionyl-tRNA + 10-Formyltetrahydrofolate <=> Tetrahydrofolate + N-Formylmethionyl-tRNA (R03940, EC 2.1.2.9). Catalysed by methionyl-tRNA formyltransferase: MTFMT (113240861).
10-Formyltetrahydrofolate <=> Tetrahydrofolate. 10-Formyltetrahydrofolate + 5'-Phosphoribosylglycinamide <=> Tetrahydrofolate + 5'-Phosphoribosyl-N-formylglycinamide (R04325, EC 2.1.2.2). Catalysed by phosphoribosylamine--glycine ligase / phosphoribosylglycinamide formyltransferase / phosphoribosylformylglycinamidine cyclo-ligase: GART.
10-Formyltetrahydrofolate <=> Tetrahydrofolate. 10-Formyltetrahydrofolate + 1-(5'-Phosphoribosyl)-5-amino-4-imidazolecarboxamide <=> Tetrahydrofolate + 1-(5'-Phosphoribosyl)-5-formamido-4-imidazolecarboxamide (R04560, EC 2.1.2.3). Catalysed by phosphoribosylaminoimidazolecarboxamide formyltransferase / IMP cyclohydrolase: ATIC (113250494).
Folate => Tetrahydrofolate. Tetrahydrofolate + 2 NAD+ <=> Folate + 2 NADH + 2 H+ (R00937, EC 1.5.1.3). Catalysed by dihydrofolate reductase: DHFR, 113254535.
Folate => Tetrahydrofolate. Tetrahydrofolate + 2 NADP+ <=> Folate + 2 NADPH + 2 H+ (R00940, EC 1.5.1.3). Catalysed by dihydrofolate reductase: DHFR, 113254535.
Folate <=> Dihydrofolate. Dihydrofolate + NAD+ <=> Folate + NADH + H+ (R02235, EC 1.5.1.3). Catalysed by dihydrofolate reductase: DHFR, 113254535.
Folate <=> Dihydrofolate. Dihydrofolate + NADP+ <=> Folate + NADPH + H+ (R02236, EC 1.5.1.3). Catalysed by dihydrofolate reductase: DHFR, 113254535.

Compounds on the reference map, across all species
Tetrahydrofolate; 5,10-Methylenetetrahydrofolate; 10-Formyltetrahydrofolate; Dihydrofolate; 5-Methyltetrahydrofolate; 5,10-Methenyltetrahydrofolate; Folate; 5-Formiminotetrahydrofolate; Folinic acid

The pathway described above: One carbon pool by folate - Ursus arctos (brown bear)
KEGG pathway uah00670
Class: Metabolism > Metabolism of cofactors and vitamins

Modules complete in this genome
Methionine degradation (M00035)
C1-unit interconversion, eukaryotes (M00141)
Cysteine biosynthesis, homocysteine + serine => cysteine (M00338)
Betaine biosynthesis, choline => betaine (M00555)
Glycine cleavage system (M00621)
Betaine metabolism, animals, betaine => glycine (M00974)

Related pathways
Folate biosynthesis
